Organism: Paramicrobacterium agarici. Proteins placed by automatic annotation (unreviewed entries).

Member: N-acylneuraminate cytidylyltransferase (EC 2.7.7.43). Genes: ATJ78_2988 (A0A2A9DZH3)
  an N-acylneuraminate + CTP = a CMP-N-acyl-beta-neuraminate + diphosphate [RHEA:11344]

Pathway: N-acetylneuraminate metabolism (amino-sugar metabolism) in Paramicrobacterium agarici.
